NPS
Organism: Gallus gallus

Receptors in cell-cell communication lists:
NPSR1: listed by ConnectomeDB2025; inferred from the human pair; PMID 15312648